Organism: Panstrongylus megistus. Proteins placed by automatic annotation (unreviewed entries).

Other members. Genes: A0A069DPK7

Pathway: methylglyoxal degradation (secondary metabolite metabolism) in Panstrongylus megistus.
